Fatty acid biosynthesis in Pseudalgibacter alginicilyticus

Class: Lipid metabolism. Proteins placed by automatic annotation (unreviewed entries).

Member: beta-ketoacyl-[acyl-carrier-protein] synthase III (EC 2.3.1.180). Genes: fabH (APS56_11185, A0A0P0D3V8), fabH (APS56_05030, A0A0P0D9R2)
  malonyl-[ACP] + acetyl-CoA + H(+) = 3-oxobutanoyl-[ACP] + CO2 + CoA [RHEA:12080]
Member: 3-oxoacyl-[acyl-carrier-protein] reductase (EC 1.1.1.100). Genes: APS56_02005 (A0A0P0CI15)
  a (3R)-hydroxyacyl-[ACP] + NADP(+) = a 3-oxoacyl-[ACP] + NADPH + H(+) [RHEA:17397]
Member: beta-ketoacyl-[acyl-carrier-protein] synthase I (EC 2.3.1.41); beta-ketoacyl-[acyl-carrier-protein] synthase II (EC 2.3.1.179). Genes: APS56_11420 (A0A0P0DCH9)
  a fatty acyl-[ACP] + malonyl-[ACP] + H(+) = a 3-oxoacyl-[ACP] + holo-[ACP] + CO2 [RHEA:22836]
  (9Z)-hexadecenoyl-[ACP] + malonyl-[ACP] + H(+) = 3-oxo-(11Z)-octadecenoyl-[ACP] + holo-[ACP] + CO2 [RHEA:55040]
Other members. Genes: acpP (APS56_11415, A0A0P0CHP4), APS56_11190 (A0A0P0CMD9)
